A KEGG organism pathway
Organism: Wenzhouxiangella marina (Prokaryotes > Bacteria > other Gammaproteobacteria > Wenzhouxiangella)
Projected from a reference pathway through KEGG orthologs, so not all of it need apply to this organism.
Only part of this genome's gene assignments is listed here.

Reaction sequence 1:
(1) 5-Phospho-alpha-D-ribose 1-diphosphate <=> 1-(5-Phospho-D-ribosyl)-ATP. 1-(5-Phospho-D-ribosyl)-ATP + Diphosphate <=> ATP + 5-Phospho-alpha-D-ribose 1-diphosphate (R01071, EC 2.4.2.17). Catalysed by ATP phosphoribosyltransferase: WM2015_2989.
(2) 1-(5-Phospho-D-ribosyl)-ATP => Phosphoribosyl-AMP. 1-(5-Phospho-D-ribosyl)-ATP + H2O <=> Phosphoribosyl-AMP + Diphosphate (R04035, EC 3.6.1.31). Catalysed by phosphoribosyl-AMP cyclohydrolase / phosphoribosyl-ATP pyrophosphohydrolase: WM2015_2996.
(3) Phosphoribosyl-AMP => 5-(5-Phospho-D-ribosylaminoformimino)-1-(5-phosphoribosyl)-imidazole-4-carboxamide. Phosphoribosyl-AMP + H2O <=> 5-(5-Phospho-D-ribosylaminoformimino)-1-(5-phosphoribosyl)-imidazole-4-carboxamide (R04037, EC 3.5.4.19). Catalysed by phosphoribosyl-AMP cyclohydrolase / phosphoribosyl-ATP pyrophosphohydrolase: WM2015_2996.
(4) 5-(5-Phospho-D-ribosylaminoformimino)-1-(5-phosphoribosyl)-imidazole-4-carboxamide <=> N-(5'-Phospho-D-1'-ribulosylformimino)-5-amino-1-(5''-phospho-D-ribosyl)-4-imidazolecarboxamide (R04640, EC 5.3.1.16). Catalysed by phosphoribosylformimino-5-aminoimidazole carboxamide ribotide isomerase: WM2015_2994.
(5) N-(5'-Phospho-D-1'-ribulosylformimino)-5-amino-1-(5''-phospho-D-ribosyl)-4-imidazolecarboxamide => D-erythro-1-(Imidazol-4-yl)glycerol 3-phosphate. N-(5'-Phospho-D-1'-ribulosylformimino)-5-amino-1-(5''-phospho-D-ribosyl)-4-imidazolecarboxamide + L-Glutamine <=> D-erythro-1-(Imidazol-4-yl)glycerol 3-phosphate + 1-(5'-Phosphoribosyl)-5-amino-4-imidazolecarboxamide + L-Glutamate (R04558, EC 4.3.2.10). Catalysed by imidazole glycerol-phosphate synthase subunit HisF: WM2015_2995; imidazole glycerol-phosphate synthase subunit HisH: WM2015_2993.
(6) D-erythro-1-(Imidazol-4-yl)glycerol 3-phosphate => 3-(Imidazol-4-yl)-2-oxopropyl phosphate. D-erythro-1-(Imidazol-4-yl)glycerol 3-phosphate <=> 3-(Imidazol-4-yl)-2-oxopropyl phosphate + H2O (R03457, EC 4.2.1.19). Catalysed by imidazoleglycerol-phosphate dehydratase / histidinol-phosphatase: WM2015_2992.
(7) 3-(Imidazol-4-yl)-2-oxopropyl phosphate <=> L-Histidinol phosphate. L-Histidinol phosphate + 2-Oxoglutarate <=> 3-(Imidazol-4-yl)-2-oxopropyl phosphate + L-Glutamate (R03243, EC 2.6.1.9). Catalysed by histidinol-phosphate aminotransferase: WM2015_1325, WM2015_2991.
(8) L-Histidinol phosphate => L-Histidinol. L-Histidinol phosphate + H2O <=> L-Histidinol + Orthophosphate (R03013, EC 3.1.3.15). Catalysed by imidazoleglycerol-phosphate dehydratase / histidinol-phosphatase: WM2015_2992; histidinol-phosphatase: WM2015_565.
(9) L-Histidinol => L-Histidinal. L-Histidinol + NAD+ <=> L-Histidinal + NADH + H+ (R03012, EC 1.1.1.23). Catalysed by histidinol dehydrogenase: WM2015_2990.
(10) L-Histidinal => L-Histidine. L-Histidinal + H2O + NAD+ <=> L-Histidine + NADH + H+ (R01163, EC 1.1.1.23). Catalysed by histidinol dehydrogenase: WM2015_2990.

Reaction sequence 2:
(1) L-Histidine => Urocanate. L-Histidine <=> Urocanate + Ammonia (R01168, EC 4.3.1.3). Catalysed by histidine ammonia-lyase: WM2015_2111.
(2) Urocanate => 4-Imidazolone-5-propanoate. 4-Imidazolone-5-propanoate <=> Urocanate + H2O (R02914, EC 4.2.1.49). Catalysed by urocanate hydratase: WM2015_2106.
(3) 4-Imidazolone-5-propanoate => N-Formimino-L-glutamate. 4-Imidazolone-5-propanoate + H2O <=> N-Formimino-L-glutamate (R02288, EC 3.5.2.7). Catalysed by imidazolonepropionase: WM2015_2112.
(4) N-Formimino-L-glutamate => N-Formyl-L-glutamate. N-Formimino-L-glutamate + H2O <=> N-Formyl-L-glutamate + Ammonia (R02286, EC 3.5.3.13). Catalysed by formimidoylglutamate deiminase: WM2015_2480.
(5) N-Formyl-L-glutamate => L-Glutamate. N-Formyl-L-glutamate + H2O <=> Formate + L-Glutamate (R00525, EC 3.5.1.68). Catalysed by N-formylglutamate deformylase: WM2015_2481.

Further reactions:
L-Glutamate + L-Cysteine => gamma-L-Glutamyl-L-cysteine. ATP + L-Glutamate + L-Cysteine <=> ADP + Orthophosphate + gamma-L-Glutamyl-L-cysteine (R00894, EC 6.3.2.2). Catalysed by glutamate---cysteine ligase: WM2015_121.
L-Histidine => Hercynine. L-Histidine + 3 S-Adenosyl-L-methionine + H+ <=> Hercynine + 3 S-Adenosyl-L-homocysteine (R01169, EC 2.1.1.44). Catalysed by L-histidine Nalpha-methyltransferase: WM2015_1975.
Imidazole-4-acetaldehyde => Imidazole-4-acetate. Imidazole-4-acetaldehyde + NAD+ + H2O <=> Imidazole-4-acetate + NADH + H+ (R04065, EC 1.2.1.3). Catalysed by aldehyde dehydrogenase (NAD+): WM2015_1981.

The pathway described above: Histidine metabolism - Wenzhouxiangella marina
KEGG pathway wma00340
Class: Metabolism > Amino acid metabolism

Modules complete in this genome:
Histidine biosynthesis, PRPP => histidine (M00026)
Histidine degradation, histidine => N-formiminoglutamate => glutamate (M00045)
